L-lysine biosynthesis via DAP pathway in Kinneretia aquatilis

Class: Amino-acid biosynthesis. Proteins placed by automatic annotation (unreviewed entries).

Sub-pathway: (S)-tetrahydrodipicolinate from L-aspartate
Step 1 of 4: aspartate kinase (EC 2.7.2.4). Genes: C1O66_06650 (A0A2N8KUY4)
  L-aspartate + ATP = 4-phospho-L-aspartate + ADP [RHEA:23776]
Step 2 of 4: aspartate-semialdehyde dehydrogenase (EC 1.2.1.11). Genes: asd (C1O66_05130, A0A2N8KU34)
  L-aspartate 4-semialdehyde + phosphate + NADP(+) = 4-phospho-L-aspartate + NADPH + H(+) [RHEA:24284]
Step 3 of 4: 4-hydroxy-tetrahydrodipicolinate synthase (EC 4.3.3.7). Genes: dapA (C1O66_05725, A0A2N8KUE7)
  L-aspartate 4-semialdehyde + pyruvate = (2S,4S)-4-hydroxy-2,3,4,5-tetrahydrodipicolinate + H2O + H(+) [RHEA:34171]
Step 4 of 4: 4-hydroxy-tetrahydrodipicolinate reductase (EC 1.17.1.8). Genes: dapB (C1O66_13920, A0A2N8KYH5)
  (S)-2,3,4,5-tetrahydrodipicolinate + NAD(+) + H2O = (2S,4S)-4-hydroxy-2,3,4,5-tetrahydrodipicolinate + NADH + H(+) [RHEA:35323]
  (S)-2,3,4,5-tetrahydrodipicolinate + NADP(+) + H2O = (2S,4S)-4-hydroxy-2,3,4,5-tetrahydrodipicolinate + NADPH + H(+) [RHEA:35331]

Sub-pathway: LL-2,6-diaminopimelate from (S)-tetrahydrodipicolinate (succinylase route)
Step 1 of 3: 2,3,4,5-tetrahydropyridine-2,6-dicarboxylate N-succinyltransferase (EC 2.3.1.117). Genes: dapD (C1O66_04985, A0A2N8KU30)
  (S)-2,3,4,5-tetrahydrodipicolinate + succinyl-CoA + H2O = (S)-2-succinylamino-6-oxoheptanedioate + CoA [RHEA:17325]
Step 3 of 3: succinyl-diaminopimelate desuccinylase (EC 3.5.1.18). Genes: dapE (C1O66_04995, A0A2N8KU16)
  N-succinyl-(2S,6S)-2,6-diaminopimelate + H2O = (2S,6S)-2,6-diaminopimelate + succinate [RHEA:22608]

Sub-pathway: DL-2,6-diaminopimelate from LL-2,6-diaminopimelate
Step 1 of 1: diaminopimelate epimerase (EC 5.1.1.7). Genes: dapF (C1O66_12855, A0A2N8KXY7)
  (2S,6S)-2,6-diaminopimelate = meso-2,6-diaminopimelate [RHEA:15393]

Sub-pathway: L-lysine from DL-2,6-diaminopimelate
Step 1 of 1: diaminopimelate decarboxylase (EC 4.1.1.20). Genes: lysA (C1O66_03045, A0A2N8L3U5)
  meso-2,6-diaminopimelate + H(+) = L-lysine + CO2 [RHEA:15101]
